Benzoate degradation - Planococcus halocryophilus
KEGG pathway phc00362
Organism: Planococcus halocryophilus (Prokaryotes > Bacteria > Bacilli > Planococcus)
The steps and any description are KEGG's general ones. This genome's genes are matched to them by orthology.
Class: Metabolism > Xenobiotics biodegradation and metabolism

## Reactions
* 2-Oxo-2,3-dihydrofuran-5-acetate => 3-Oxoadipate. 2-Oxo-2,3-dihydrofuran-5-acetate + H2O <=> 3-Oxoadipate (R02991, EC 3.1.1.24). Catalysed by 3-oxoadipate enol-lactonase: BBI08_16595.
* Catechol => 2-Hydroxymuconate semialdehyde. Catechol + Oxygen <=> 2-Hydroxymuconate semialdehyde (R00816, EC 1.13.11.2). Catalysed by catechol 2,3-dioxygenase: BBI08_14550.
* 2-Hydroxymuconate <=> gamma-Oxalocrotonate (R03966, EC 5.3.2.6). Catalysed by 4-oxalocrotonate tautomerase: BBI08_09490.
* 3-Oxoadipyl-CoA => Succinyl-CoA + Acetyl-CoA. Succinyl-CoA + Acetyl-CoA <=> CoA + 3-Oxoadipyl-CoA (R00829, EC 2.3.1.16). Catalysed by acetyl-CoA acyltransferase: BBI08_14830.
* 3-Hydroxypimeloyl-CoA => 3-Oxopimeloyl-CoA. 3-Hydroxypimeloyl-CoA + NAD+ <=> 3-Oxopimeloyl-CoA + NADH + H+ (R05305, EC 1.1.1.35). Catalysed by 3-hydroxyacyl-CoA dehydrogenase: BBI08_01225.
* 3-Oxopimeloyl-CoA => Glutaryl-CoA. 3-Oxopimeloyl-CoA + CoA <=> Glutaryl-CoA + Acetyl-CoA (R05586, EC 2.3.1.16). Catalysed by acetyl-CoA acyltransferase: BBI08_14830.
* Crotonoyl-CoA => (S)-3-Hydroxybutanoyl-CoA. (S)-3-Hydroxybutanoyl-CoA <=> Crotonoyl-CoA + H2O (R03026, EC 4.2.1.17). Catalysed by enoyl-CoA hydratase: BBI08_02480.
* (S)-3-Hydroxybutanoyl-CoA => Acetoacetyl-CoA. (S)-3-Hydroxybutanoyl-CoA + NADP+ <=> Acetoacetyl-CoA + NADPH + H+ (R01976, EC 1.1.1.157). Catalysed by 3-hydroxybutyryl-CoA dehydrogenase: BBI08_09375, BBI08_10210.
* Acetoacetyl-CoA => Acetyl-CoA. 2 Acetyl-CoA <=> CoA + Acetoacetyl-CoA (R00238, EC 2.3.1.16, 2.3.1.9). Catalysed by acetyl-CoA C-acetyltransferase: BBI08_06085, BBI08_09380; acetyl-CoA acyltransferase: BBI08_14830.
* Glutaryl-CoA => Glutaconyl-1-CoA. Glutaryl-CoA + Acceptor <=> Glutaconyl-1-CoA + Reduced acceptor (R05579, EC 1.3.99.32). Catalysed by glutaryl-CoA dehydrogenase (non-decarboxylating): BBI08_16240.
* 3-Sulfocatechol => 2-Hydroxymuconate. 3-Sulfocatechol + Oxygen + H2O <=> 2-Hydroxymuconate + Sulfite (R07795, EC 1.13.11.2). Catalysed by catechol 2,3-dioxygenase: BBI08_14550.
